Riboflavin biosynthesis in Fusarium mangiferae

Class: Cofactor biosynthesis. Proteins placed by automatic annotation (unreviewed entries).

Sub-pathway: 2-hydroxy-3-oxobutyl phosphate from D-ribulose 5-phosphate
Step 1 of 1: 3,4-dihydroxy-2-butanone-4-phosphate synthase (EC 4.1.99.12). Genes: FMAN_09068 (A0A1L7T6C3)
  D-ribulose 5-phosphate = (2S)-2-hydroxy-3-oxobutyl phosphate + formate + H(+) [RHEA:18457]

Sub-pathway: riboflavin from 2-hydroxy-3-oxobutyl phosphate and 5-amino-6-(D-ribitylamino)uracil
Step 1 of 2: 6,7-dimethyl-8-ribityllumazine synthase (EC 2.5.1.78). Genes: FMAN_00762 (A0A1L7SLA3)
  (2S)-2-hydroxy-3-oxobutyl phosphate + 5-amino-6-(D-ribitylamino)uracil = 6,7-dimethyl-8-(1-D-ribityl)lumazine + phosphate + 2 H2O + H(+) [RHEA:26152]
